L-arginine degradation via AST pathway in Marinobacter manganoxydans MnI7-9

Class: Amino-acid degradation. Proteins placed by automatic annotation (unreviewed entries).

Sub-pathway: L-glutamate and succinate from L-arginine
Step 2 of 5: N-succinylarginine dihydrolase (EC 3.5.3.23). Genes: astB (KYE_00429, G6YMN5)
  N(2)-succinyl-L-arginine + 2 H2O + 2 H(+) = N(2)-succinyl-L-ornithine + 2 NH4(+) + CO2 [RHEA:19533]
Step 4 of 5: succinylglutamate-semialdehyde dehydrogenase (EC 1.2.1.71). Genes: astD (KYE_00424, G6YMN4)
  N-succinyl-L-glutamate 5-semialdehyde + NAD(+) + H2O = N-succinyl-L-glutamate + NADH + 2 H(+) [RHEA:10812]
Step 5 of 5: succinylglutamate desuccinylase (EC 3.5.1.96). Genes: astE (KYE_00454, G6YMP0)
  N-succinyl-L-glutamate + H2O = L-glutamate + succinate [RHEA:15169]
